Organism: Triticum turgidum
Source: MapMan bin assignment (PLAZA 5.0)

Genes assigned to this bin (3):
- TRITD3Av1G009750
- TRITD3Bv1G010810
- TRITD2Bv1G163530

MapMan bin: Amino acid metabolism > biosynthesis > shikimate family > tryptophan > anthranilate synthase heterodimer > subunit beta
Identifier: 4.1.5.3.1.2
Parent bin: Amino acid metabolism > biosynthesis > shikimate family > tryptophan > anthranilate synthase heterodimer
